Biotin biosynthesis in Nitrospira moscoviensis

Class: Cofactor biosynthesis. Proteins placed by automatic annotation (unreviewed entries).

Sub-pathway: 7,8-diaminononanoate from 8-amino-7-oxononanoate (SAM route)
Step 1 of 1: adenosylmethionine--8-amino-7-oxononanoate transaminase (EC 2.6.1.62). Genes: bioA (NITMOv2_3316, A0A0K2GFS8)
  (8S)-8-amino-7-oxononanoate + S-adenosyl-L-methionine = S-adenosyl-4-methylsulfanyl-2-oxobutanoate + (7R,8S)-7,8-diammoniononanoate [RHEA:16861]

Sub-pathway: biotin from 7,8-diaminononanoate
Step 1 of 2: dethiobiotin synthase (EC 6.3.3.3). Genes: bioD (NITMOv2_2070, A0A0K2GD19), bioD (NITMOv2_2979, A0A0K2GEV2)
  (7R,8S)-7,8-diammoniononanoate + CO2 + ATP = (4R,5S)-dethiobiotin + ADP + phosphate + 3 H(+) [RHEA:15805]
Step 2 of 2: biotin synthase (EC 2.8.1.6). Genes: bioB (NITMOv2_0970, A0A0K2GA04)
  (4R,5S)-dethiobiotin + (sulfur carrier)-SH + 2 reduced [2Fe-2S]-[ferredoxin] + 2 S-adenosyl-L-methionine = (sulfur carrier)-H + biotin + 2 5'-deoxyadenosine + 2 L-methionine + 2 oxidized [2Fe-2S]-[ferredoxin] [RHEA:22060]

Not placed at a step:
Member: 8-amino-7-oxononanoate synthase (EC 2.3.1.47). Genes: bioF (NITMOv2_3780, A0A0K2GGV6)
  6-carboxyhexanoyl-[ACP] + L-alanine + H(+) = (8S)-8-amino-7-oxononanoate + holo-[ACP] + CO2 [RHEA:42288]
